Urea degradation in Phreatobacter cathodiphilus

Class: Nitrogen metabolism. Proteins placed by automatic annotation (unreviewed entries).

Sub-pathway: CO(2) and NH(3) from urea (urease route)
Step 1 of 1: urease (EC 3.5.1.5). Genes: ureA (C6569_08165, A0A2S0NA39), ureC (C6569_08140, A0A2S0NA56), ureB (C6569_08150, A0A2S0NAJ7)
  urea + 2 H2O + H(+) = hydrogencarbonate + 2 NH4(+) [RHEA:20557]
